SapurV1A.0458s0070 targets
Salix purpurea, PlantRegMap

Method: promoter motif matches that lie in conserved elements or pass the FunTFBS conservation filter

Targets with a functional binding site (FunTFBS) (12):
SapurV1A.0052s0470, SapurV1A.0080s0390, SapurV1A.0180s0140, SapurV1A.0277s0270, SapurV1A.0329s0060, SapurV1A.0386s0020, SapurV1A.0727s0110, SapurV1A.0762s0090, SapurV1A.1000s0060, SapurV1A.1138s0030, SapurV1A.1220s0080, SapurV1A.1255s0090

Targets with a motif in a conserved element (20):
SapurV1A.0001s1600, SapurV1A.0002s0970, SapurV1A.0015s0350, SapurV1A.0034s0640, SapurV1A.0052s0460, SapurV1A.0158s0120, SapurV1A.0186s0210, SapurV1A.0348s0080, SapurV1A.0348s0090, SapurV1A.0433s0170, SapurV1A.0470s0270, SapurV1A.0544s0290, SapurV1A.0805s0090, SapurV1A.1144s0120, SapurV1A.1233s0100, SapurV1A.1257s0090, SapurV1A.2600s0030, SapurV1A.2616s0010, SapurV1A.2631s0030, SapurV1A.4122s0010
